# Sulfur relay system - Paracoccus suum
KEGG pathway pars04122
Organism: Paracoccus suum (Prokaryotes > Bacteria > Alphaproteobacteria > Paracoccus)
Genes are placed on KEGG's reference pathway by orthology. The organism may not use every step.
Only part of this genome's gene assignments is listed here.
Class: Genetic Information Processing > Folding, sorting and degradation

## Interactions and regulation (reference wiring, genes placed by orthology)
- Key: -> activation, -| inhibition, => induced expression, =| repressed expression, --- binding, -+- dissociation, ..> indirect effect, -/- lost interaction, ... state change.
- DRW48_02130 [iscS] -> DRW48_05035 [TST]
- moaD --- DRW48_15535 [moeB]/DRW48_13920 [moeZR]
- moaD -> DRW48_02945 [MOCS2B]
- DRW48_02130 [iscS] -> DRW48_15535 [moeB]/DRW48_13920 [moeZR]

## Genes
- DRW48_10740: tRNA 2-thiouridine(34) synthase MnmA [K00566; EC 2.8.1.13]
- DRW48_05035: 3-mercaptopyruvate sulfurtransferase [K01011; EC 2.8.1.1, 2.8.1.2]
- thiS (DRW48_13905): sulfur carrier protein [K03154]
- DRW48_02945: molybdenum cofactor biosynthesis protein MoaE [K03635; EC 2.8.1.12]
- moaD (DRW48_02940): sulfur-carrier protein [K03636]
- moaC (DRW48_09205): cyclic pyranopterin monophosphate synthase MoaC [K03637; EC 4.6.1.17]
- DRW48_07795: GTP 3',8-cyclase MoaA [K03639; EC 4.1.99.22]
- DRW48_01340: molybdopterin adenylyltransferase [K03831; EC 2.7.7.75]
- DRW48_02130: aminotransferase class V-fold PLP-dependent enzyme [K04487; EC 2.8.1.7]
- DRW48_15535: molybdopterin-synthase adenylyltransferase MoeB [K21029; EC 2.7.7.80]
- DRW48_13920: HesA/MoeB/ThiF family protein [K21147; EC 2.7.7.80, 2.7.7.-, 2.8.1.11, 2.8.1.-]
